Organism: Daucus carota
Source: MapMan bin assignment (PLAZA 5.0)

Subunit A (1):
DCAR_007671

Subunit B (1):
DCAR_022817

Subunit C (2):
DCAR_016355, DCAR_021412

Subunit D (2):
DCAR_008869, DCAR_017765

Subunit E (4):
DCAR_027740 DCAR_000377 DCAR_006858 DCAR_028919

Subunit F (2):
DCAR_018445, DCAR_012514

Subunit G (2):
DCAR_028564, DCAR_006442

Subunit H (2):
DCAR_002085, DCAR_023762

MapMan bin: Solute transport > primary active transport > V-type ATPase complex > peripheral V1 subcomplex
Identifier: 24.1.1.2
Parent bin: Solute transport > primary active transport > V-type ATPase complex
Child terms with annotated genes: Solute transport > primary active transport > V-type ATPase complex > peripheral V1 subcomplex > subunit A (1); Solute transport > primary active transport > V-type ATPase complex > peripheral V1 subcomplex > subunit B (1); Solute transport > primary active transport > V-type ATPase complex > peripheral V1 subcomplex > subunit C (2); Solute transport > primary active transport > V-type ATPase complex > peripheral V1 subcomplex > subunit D (2); Solute transport > primary active transport > V-type ATPase complex > peripheral V1 subcomplex > subunit E (4); Solute transport > primary active transport > V-type ATPase complex > peripheral V1 subcomplex > subunit F (2); Solute transport > primary active transport > V-type ATPase complex > peripheral V1 subcomplex > subunit G (2); Solute transport > primary active transport > V-type ATPase complex > peripheral V1 subcomplex > subunit H (2)
